Coenzyme A biosynthesis in Ramlibacter lithotrophicus

Class: Cofactor biosynthesis. Proteins placed by automatic annotation (unreviewed entries).

Sub-pathway: CoA from (R)-pantothenate
Step 1 of 5: pantothenate kinase (EC 2.7.1.33). Genes: coaX (RAMLITH_11415, A0A7X6I6H7)
  (R)-pantothenate + ATP = (R)-4'-phosphopantothenate + ADP + H(+) [RHEA:16373]
Step 3 of 5: phosphopantothenoylcysteine decarboxylase (EC 4.1.1.36); phosphopantothenate--cysteine ligase (CTP) (EC 6.3.2.5). Genes: coaBC (RAMLITH_05285, A0A7X6I5E1)
  N-[(R)-4-phosphopantothenoyl]-L-cysteine + H(+) = (R)-4'-phosphopantetheine + CO2 [RHEA:16793]
  (R)-4'-phosphopantothenate + L-cysteine + CTP = N-[(R)-4-phosphopantothenoyl]-L-cysteine + CMP + diphosphate + H(+) [RHEA:19397]
Step 4 of 5: pantetheine-phosphate adenylyltransferase (EC 2.7.7.3). Genes: coaD (RAMLITH_17710, A0A7X6I7L8)
  (R)-4'-phosphopantetheine + ATP + H(+) = 3'-dephospho-CoA + diphosphate [RHEA:19801]
Step 5 of 5: dephospho-CoA kinase (EC 2.7.1.24). Genes: coaE (RAMLITH_10235, A0A7X6DFR3)
  3'-dephospho-CoA + ATP = ADP + CoA + H(+) [RHEA:18245]
